A KEGG organism pathway
Organism: Pelodiscus sinensis (Chinese soft-shelled turtle) (Eukaryotes > Animals > Reptiles > Testudines)
Genes are placed on KEGG's reference pathway by orthology. The organism may not use every step.

[Reaction sequence 1]
1. Pantothenate => D-4'-Phosphopantothenate. ATP + Pantothenate <=> ADP + D-4'-Phosphopantothenate (R03018, EC 2.7.1.33). Catalysed by type II pantothenate kinase: PANK1 (102455137), PANK3 (102455291), PANK2 (102459697).
2. D-4'-Phosphopantothenate => (R)-4'-Phosphopantothenoyl-L-cysteine. ATP + D-4'-Phosphopantothenate + L-Cysteine <=> AMP + Diphosphate + (R)-4'-Phosphopantothenoyl-L-cysteine (R04230, EC 6.3.2.51). Catalysed by phosphopantothenate---cysteine ligase (ATP): PPCS (102461376).
3. (R)-4'-Phosphopantothenoyl-L-cysteine => Pantetheine 4'-phosphate. (R)-4'-Phosphopantothenoyl-L-cysteine <=> Pantetheine 4'-phosphate + CO2 (R03269, EC 4.1.1.36). Catalysed by phosphopantothenoylcysteine decarboxylase: PPCDC (102453004).
4. Pantetheine 4'-phosphate <=> Dephospho-CoA. ATP + Pantetheine 4'-phosphate <=> Diphosphate + Dephospho-CoA (R03035, EC 2.7.7.3). Catalysed by phosphopantetheine adenylyltransferase / dephospho-CoA kinase: COASY (102462841).
5. Dephospho-CoA => CoA. ATP + Dephospho-CoA <=> ADP + CoA (R00130, EC 2.7.1.24). Catalysed by phosphopantetheine adenylyltransferase / dephospho-CoA kinase: COASY.

[Reaction sequence 2]
1. Uracil <=> 5,6-Dihydrouracil. 5,6-Dihydrouracil + NADP+ <=> Uracil + NADPH + H+ (R00978, EC 1.3.1.2). Catalysed by dihydropyrimidine dehydrogenase (NADP+): DPYD (102451891).
2. 5,6-Dihydrouracil => 3-Ureidopropionate. 5,6-Dihydrouracil + H2O <=> 3-Ureidopropionate (R02269, EC 3.5.2.2). Catalysed by dihydropyrimidinase: DPYS (102454883).
3. 3-Ureidopropionate => beta-Alanine. 3-Ureidopropionate + H2O <=> beta-Alanine + CO2 + Ammonia (R00905, EC 3.5.1.6). Catalysed by beta-ureidopropionase: UPB1 (102461367).
4. New starting compound: Thymine => (R)-5,6-Dihydrothymine. (R)-5,6-Dihydrothymine + NADP+ <=> Thymine + NADPH + H+ (R01415, EC 1.3.1.2). Catalysed by dihydropyrimidine dehydrogenase (NADP+): DPYD.
5. (R)-5,6-Dihydrothymine => (R)-3-Ureidoisobutyrate. (R)-5,6-Dihydrothymine + H2O <=> (R)-3-Ureidoisobutyrate (R03055, EC 3.5.2.2). Catalysed by dihydropyrimidinase: DPYS.
6. (R)-3-Ureidoisobutyrate => (R)-3-Amino-2-methylpropanoate. (R)-3-Ureidoisobutyrate + H2O <=> (R)-3-Amino-2-methylpropanoate + CO2 + Ammonia (R04666, EC 3.5.1.6). Catalysed by beta-ureidopropionase: UPB1.

[Further reactions]
  L-Valine <=> 3-Methyl-2-oxobutanoic acid. L-Valine + 2-Oxoglutarate <=> 3-Methyl-2-oxobutanoic acid + L-Glutamate (R01214, EC 2.6.1.42). Catalysed by branched-chain amino acid aminotransferase: BCAT1 (102456710).
  L-Aspartate => beta-Alanine. L-Aspartate <=> beta-Alanine + CO2 (R00489, EC 4.1.1.11). Catalysed by sulfinoalanine decarboxylase / aspartate 1-decarboxylase: GADL1 (102444335), CSAD (102449282).
  3-Aminopropanal => beta-Alanine. 3-Aminopropanal + NAD+ + H2O <=> beta-Alanine + NADH + H+ (R00904, EC 1.2.1.3). Catalysed by aldehyde dehydrogenase (NAD+): ALDH2 (102444584), ALDH3A2 (102458262).
  Pantetheine 4'-phosphate <=> Dephospho-CoA. Dephospho-CoA + H2O <=> Pantetheine 4'-phosphate + AMP (R03036, EC 3.6.1.9). Catalysed by ectonucleotide pyrophosphatase/phosphodiesterase family member 1/3: ENPP1 (102447098), ENPP3 (102447842).
  CoA + Apo-[acyl-carrier protein] => Acyl-carrier protein + Adenosine 3',5'-bisphosphate. CoA + Apo-[acyl-carrier protein] <=> Adenosine 3',5'-bisphosphate + Acyl-carrier protein (R01625, EC 2.7.8.-). Catalysed by 4'-phosphopantetheinyl transferase: AASDHPPT (102449125).
  Pantetheine => Pantetheine 4'-phosphate. ATP + Pantetheine <=> ADP + Pantetheine 4'-phosphate (R02971, EC 2.7.1.33). Catalysed by type II pantothenate kinase: PANK1, PANK3, PANK2.
  Pantetheine => Pantothenate. Pantetheine + H2O <=> Pantothenate + Cysteamine (R02973, EC 3.5.1.92). Catalysed by pantetheine hydrolase: VNN1 (102445936), 102446172.
  N-((R)-Pantothenoyl)-L-cysteine => (R)-4'-Phosphopantothenoyl-L-cysteine. ATP + N-((R)-Pantothenoyl)-L-cysteine <=> ADP + (R)-4'-Phosphopantothenoyl-L-cysteine (R04391, EC 2.7.1.33). Catalysed by type II pantothenate kinase: PANK1, PANK3, PANK2.

The pathway described above: Pantothenate and CoA biosynthesis - Pelodiscus sinensis (Chinese soft-shelled turtle)
KEGG pathway pss00770
Class: Metabolism > Metabolism of cofactors and vitamins

[Modules complete in this genome]
  Pyrimidine degradation, uracil => beta-alanine, thymine => 3-aminoisobutanoate (M00046)
  Coenzyme A biosynthesis, pantothenate => CoA (M00120)
